Arginine biosynthesis in Desulfurococcaceae archaeon MEX13E-LK6-19

Genome GCA_029637525.1 (Crenarchaeota); 3 of 12 orthologous groups present.

- ArgD, Acetylornithine aminotransferase (COG0160; EC 2.6.1.11): J4526_02545 (WFO76296.1, 452 aa), J4526_03920 (WFO76312.1, 454 aa)
  N(2)-acetyl-L-ornithine + 2-oxoglutarate = N-acetyl-L-glutamate 5-semialdehyde + L-glutamate
- ArgE, Acetylornithine deacetylase (COG0624; EC 3.5.1.16): J4526_05455 (WFO74532.1, 406 aa), J4526_06705 (WFO74761.1, 442 aa), J4526_09015 (WFO75195.1, 396 aa)
  N(2)-acetyl-L-ornithine + H2O = L-ornithine + acetate
- ArgF, Ornithine carbamoyltransferase (COG0078; EC 2.1.3.3): J4526_00015 (WFO75333.1, 313 aa), J4526_09105 (WFO75211.1, 361 aa), J4526_09115 (WFO75213.1, 350 aa)
  carbamoyl phosphate + L-ornithine = L-citrulline + phosphate + H(+)
Not found in this genome: ArgA (COG1246), ArgJ (COG1364), ArgB (COG0548), ArgC (COG0002), ArgD (COG4992), CarA (COG0505), CarB (COG0458), ArgG (COG0137), ArgH (COG0165)
